Cell wall biosynthesis in Lelliottia amnigena
Subsystem of Lelliottia_amnigena_S34_bc34_testmultiplegenomes (TheMEMOLab/SalmonMicrobialGenomeAtlas_SMGA), a genome-scale metabolic model of Lelliottia amnigena. It holds 48 reactions and 55 genes.

reaction | equation | compartment | EC | gene rule | PMID
N-Acetyl-D-glucosamine(anhydrous)N-Acetylmuramyl-tripeptide amidase | N-Acetyl-D-glucosamine(anhydrous)N-Acetylmuramyl-tripeptide + H2O => L-alanine-D-glutamate-meso-2,6-diaminoheptanedioate + N-Acetyl-D-glucosamine(anhydrous)N-Acetylmuramic acid | cytosol | - | (Lelliottia_amnigena_S34_bc34__testmultiplegenomes.RAST.CDS.500 or Lelliottia_amnigena_S34_bc34__testmultiplegenomes.RAST.CDS.5690 or Lelliottia_amnigena_S34_bc34__testmultiplegenomes.RAST.CDS.5691) or (Lelliottia_amnigena_S34_bc34__testmultiplegenomes.RAST.CDS.5303 or Lelliottia_amnigena_S34_bc34__testmultiplegenomes.RAST.CDS.5302 or Lelliottia_amnigena_S34_bc34__testmultiplegenomes.RAST.CDS.500 or Lelliottia_amnigena_S34_bc34__testmultiplegenomes.RAST.CDS.3111 or Lelliottia_amnigena_S34_bc34__testmultiplegenomes.RAST.CDS.3613) | -
L-alanyl-gamma-glutamate epimerase | L-alanine-D-glutamate <=> L-alanine-L-glutamate | cytosol | 5.1.1.20 | Lelliottia_amnigena_S34_bc34__testmultiplegenomes.RAST.CDS.1947 | -
apolipoprotein N-acyltransferase (phosphatidylethanolamine, periplasm) | applipoprotein + phosphatidylethanolamine (dihexadecanoyl, n-C16:0) <=> 2-Acyl-sn-glycero-3-phosphoethanolamine (n-C16:0) + H+ + Lipoprotein | cytosol | - | Lelliottia_amnigena_S34_bc34__testmultiplegenomes.RAST.CDS.247 or Lelliottia_amnigena_S34_bc34__testmultiplegenomes.RAST.CDS.248 or Lelliottia_amnigena_S34_bc34__testmultiplegenomes.RAST.CDS.249 | -
apolipoprotein N-acyltransferase (phosphatidylglycerol, periplasm) | applipoprotein + Phosphatidylglycerol (dihexadecanoyl, n-C16:0) <=> 2-Acyl-sn-glycero-3-phosphoglycerol (n-C16:0) + H+ + Lipoprotein | cytosol | - | Lelliottia_amnigena_S34_bc34__testmultiplegenomes.RAST.CDS.249 or Lelliottia_amnigena_S34_bc34__testmultiplegenomes.RAST.CDS.248 or Lelliottia_amnigena_S34_bc34__testmultiplegenomes.RAST.CDS.247 | -
anhydrous-N-Acetylmuramyl-tripeptide amidase | 1,6-anhydrous-N-Acetylmuramyl-tripeptide + H2O => L-alanine-D-glutamate-meso-2,6-diaminoheptanedioate + 1,6-anhydrous-N-Acetylmuramate | cytosol | - | (Lelliottia_amnigena_S34_bc34__testmultiplegenomes.RAST.CDS.500 or Lelliottia_amnigena_S34_bc34__testmultiplegenomes.RAST.CDS.5691 or Lelliottia_amnigena_S34_bc34__testmultiplegenomes.RAST.CDS.5690) or (Lelliottia_amnigena_S34_bc34__testmultiplegenomes.RAST.CDS.500 or Lelliottia_amnigena_S34_bc34__testmultiplegenomes.RAST.CDS.3111 or Lelliottia_amnigena_S34_bc34__testmultiplegenomes.RAST.CDS.5302 or Lelliottia_amnigena_S34_bc34__testmultiplegenomes.RAST.CDS.5303 or Lelliottia_amnigena_S34_bc34__testmultiplegenomes.RAST.CDS.3613) | -
1,6-anhydrous-N-Acetylmuramate kinase | 1,6-anhydrous-N-Acetylmuramate + ATP + H2O => N-acetylmuramate 6-phosphate + ADP + H+ | cytosol | - | Lelliottia_amnigena_S34_bc34__testmultiplegenomes.RAST.CDS.1156 or Lelliottia_amnigena_S34_bc34__testmultiplegenomes.RAST.CDS.1155 | -
N-acetylmuramate 6-phosphate hydrolase | N-acetylmuramate 6-phosphate + H2O => N-acetyl-D-glucosamine 6-phosphate(2-) + D-lactate | cytosol | 4.2.1.126 | Lelliottia_amnigena_S34_bc34__testmultiplegenomes.RAST.CDS.3257 | -
anhydrous-N-Acetylmuramyl-tetrapeptide amidase | 1,6-anhydrous-N-Acetylmuramyl-tetrapeptide + H2O => L-alanine-D-glutamate-meso-2,6-diaminoheptanedioate-D-alanine + 1,6-anhydrous-N-Acetylmuramate | cytosol | - | (Lelliottia_amnigena_S34_bc34__testmultiplegenomes.RAST.CDS.500 or Lelliottia_amnigena_S34_bc34__testmultiplegenomes.RAST.CDS.5690 or Lelliottia_amnigena_S34_bc34__testmultiplegenomes.RAST.CDS.5691) or (Lelliottia_amnigena_S34_bc34__testmultiplegenomes.RAST.CDS.3613 or Lelliottia_amnigena_S34_bc34__testmultiplegenomes.RAST.CDS.5302 or Lelliottia_amnigena_S34_bc34__testmultiplegenomes.RAST.CDS.5303 or Lelliottia_amnigena_S34_bc34__testmultiplegenomes.RAST.CDS.500 or Lelliottia_amnigena_S34_bc34__testmultiplegenomes.RAST.CDS.3111) | -
UDP-N-acetylmuramate:L-alanyl-gamma-D-glutamyl-meso-diaminopimelate-D-alanine ligase | L-alanine-D-glutamate-meso-2,6-diaminoheptanedioate-D-alanine + ATP + UDP-N-acetylmuramate => ADP + H+ + phosphate + UDP-N-acetylmuramoyl-L-alanyl-D-gamma-glutamyl-meso-2,6-diaminopimelate-D-alanine | cytosol | - | Lelliottia_amnigena_S34_bc34__testmultiplegenomes.RAST.CDS.5383 | -
UDP-N-acetylmuramoyl-L-alanyl-D-gamma-glutamyl-meso-2,6-diaminopimelate-D-alanine L,D-carboxypeptidase | H2O + UDP-N-acetylmuramoyl-L-alanyl-D-gamma-glutamyl-meso-2,6-diaminopimelate-D-alanine => D-alanine + UDP-N-acetylmuramoyl-L-alanyl-D-gamma-glutamyl-meso-2,6-diaminopimelate | cytosol | - | Lelliottia_amnigena_S34_bc34__testmultiplegenomes.RAST.CDS.2251 or Lelliottia_amnigena_S34_bc34__testmultiplegenomes.RAST.CDS.2252 or Lelliottia_amnigena_S34_bc34__testmultiplegenomes.RAST.CDS.2250 | -
murein D,D-carboxypeptidase (murein5px4p) (periplasm) | H2O + two disacharide linked murein units, pentapeptide crosslinked tetrapeptide (A2pm->D-ala) (middle of chain) <=> D-alanine + two disacharide linked murein units, tetrapeptide corsslinked tetrapeptide (A2pm->D-ala) (middle of chain) | cytosol | - | Lelliottia_amnigena_S34_bc34__testmultiplegenomes.RAST.CDS.465 or Lelliottia_amnigena_S34_bc34__testmultiplegenomes.RAST.CDS.2697 or Lelliottia_amnigena_S34_bc34__testmultiplegenomes.RAST.CDS.4086 or Lelliottia_amnigena_S34_bc34__testmultiplegenomes.RAST.CDS.2698 or Lelliottia_amnigena_S34_bc34__testmultiplegenomes.RAST.CDS.221 | -
murein D,D-carboxypeptidase (murein5p4p) (periplasm) | H2O + two linked disacharide pentapeptide and tetrapeptide murein units (uncrosslinked, middle of chain) <=> D-alanine + two linked disacharide tetrapeptide murein units (uncrosslinked, middle of chain) | cytosol | - | Lelliottia_amnigena_S34_bc34__testmultiplegenomes.RAST.CDS.465 or Lelliottia_amnigena_S34_bc34__testmultiplegenomes.RAST.CDS.2697 or Lelliottia_amnigena_S34_bc34__testmultiplegenomes.RAST.CDS.4086 or Lelliottia_amnigena_S34_bc34__testmultiplegenomes.RAST.CDS.2698 or Lelliottia_amnigena_S34_bc34__testmultiplegenomes.RAST.CDS.221 | -
UDP-N-acetylmuramoyl-L-alanyl-D-glutamyl-meso-2,6-diaminopimeloyl-D-alanyl-D-alanine synthetase | D-Alanyl-D-alanine + ATP + UDP-N-acetylmuramoyl-L-alanyl-D-gamma-glutamyl-meso-2,6-diaminopimelate => ADP + H+ + phosphate + UDP-N-acetylmuramoyl-L-alanyl-D-glutamyl-meso-2,6-diaminopimeloyl-D-alanyl-D-alanine | cytosol | 6.3.2.10 | Lelliottia_amnigena_S34_bc34__testmultiplegenomes.RAST.CDS.5665 | -
phospho-N-acetylmuramoyl-pentapeptide-transferase (meso-2,6-diaminopimelate) | Undecaprenyl phosphate + UDP-N-acetylmuramoyl-L-alanyl-D-glutamyl-meso-2,6-diaminopimeloyl-D-alanyl-D-alanine => Undecaprenyl-diphospho-N-acetylmuramoyl-L-alanyl-D-glutamyl-meso-2,6-diaminopimeloyl-D-alanyl-D-alanine + UMP | cytosol | 2.7.8.13 | Lelliottia_amnigena_S34_bc34__testmultiplegenomes.RAST.CDS.5666 | -
UDP-N-acetylglucosamine-N-acetylmuramyl-(pentapeptide)pyrophosphoryl-undecaprenol N-acetylglucosamine transferase | UDP-N-acetyl-alpha-D-glucosamine(2-) + Undecaprenyl-diphospho-N-acetylmuramoyl-L-alanyl-D-glutamyl-meso-2,6-diaminopimeloyl-D-alanyl-D-alanine => H+ + Undecaprenyl-diphospho-N-acetylmuramoyl-(N-acetylglucosamine)-L-ala-D-glu-meso-2,6-diaminopimeloyl-D-ala-D-ala + UDP | cytosol | 2.4.1.227 | Lelliottia_amnigena_S34_bc34__testmultiplegenomes.RAST.CDS.5669 | -
glutamine synthetase (uaagmda) | ATP + Ammonium + Undecaprenyl-diphospho-N-acetylmuramoyl-(N-acetylglucosamine)-L-ala-D-glu-meso-2,6-diaminopimeloyl-D-ala-D-ala => ADP + H+ + phosphate + Undecaprenyl-diphospho-N-acetylmuramoyl-(N-acetylglucosamine)-L-alanyl-D-glutaminyl-meso-2,6-diaminopimeloyl-D-alanyl-D-alanine | cytosol | 6.3.1.2 | Lelliottia_amnigena_S34_bc34__testmultiplegenomes.RAST.CDS.4760 or Lelliottia_amnigena_S34_bc34__testmultiplegenomes.RAST.CDS.4759 | -
Peptidoglycan subunit synthesis | Peptidoglycan polymer (n-1 subunits) + H+ + Undecaprenyl-diphospho-N-acetylmuramoyl-(N-acetylglucosamine)-L-ala-D-glu-meso-2,6-diaminopimeloyl-D-ala-D-ala => Peptidoglycan polymer (n subunits) + CO2 + Undecaprenyl diphosphate | cytosol | - | Lelliottia_amnigena_S34_bc34__testmultiplegenomes.RAST.CDS.4332 or Lelliottia_amnigena_S34_bc34__testmultiplegenomes.RAST.CDS.5733 or Lelliottia_amnigena_S34_bc34__testmultiplegenomes.RAST.CDS.4330 or Lelliottia_amnigena_S34_bc34__testmultiplegenomes.RAST.CDS.4331 | -
undecaprenyl-diphosphatase | H2O + Undecaprenyl diphosphate => H+ + phosphate + Undecaprenyl phosphate | cytosol | - | Lelliottia_amnigena_S34_bc34__testmultiplegenomes.RAST.CDS.3929 or Lelliottia_amnigena_S34_bc34__testmultiplegenomes.RAST.CDS.3930 or Lelliottia_amnigena_S34_bc34__testmultiplegenomes.RAST.CDS.3931 | -
UDP-N-acetylglucosamine:undecaprenylphosphate N-acetylglucosamine -1-phosphate transferase | UDP-N-acetyl-alpha-D-glucosamine(2-) + Undecaprenyl phosphate => UMP + Undecaprenyl diphospho N-acetyl-glucosamine | cytosol | - | Lelliottia_amnigena_S34_bc34__testmultiplegenomes.RAST.CDS.4631 | -
UDP-N-acetyl-D-mannosaminuronic acid transferase | UDP-N-acetyl-D-mannosaminouronate + Undecaprenyl diphospho N-acetyl-glucosamine => H+ + UDP + Undecaprenyl-diphospho-N-acetylglucosamine-N-acetylmannosaminuronate | cytosol | 2.4.1.180 | Lelliottia_amnigena_S34_bc34__testmultiplegenomes.RAST.CDS.4619 | -
dTDP-N-4-acetamido-4,6-dideoxy-D-galactose transferase | dTDP-4-acetamido-4,6-dideoxy-D-galactose + Undecaprenyl-diphospho-N-acetylglucosamine-N-acetylmannosaminuronate => dTDP + H+ + Undecaprenyl-diphospho N-acetylglucosamine-N-acetylmannosaminuronate-N-acetamido-4,6-dideoxy-D-galactose | cytosol | 2.4.1.325 | Lelliottia_amnigena_S34_bc34__testmultiplegenomes.RAST.CDS.4624 | -
phospho-N-acetylmuramoyl-pentapeptide-transferase (gamma-glutamate) | UDP-N-acetylmuramoyl-L-alanyl-gamma-D-glutamyl-L-lysyl-D-alanyl-D-alanine + Undecaprenyl phosphate => Undecaprenyl-diphospho-N-acetylmuramoyl-L-alanyl-gamma-D-glutamyl-L-lysyl-D-alanyl-D-alanine + UMP | cytosol | 2.7.8.13 | Lelliottia_amnigena_S34_bc34__testmultiplegenomes.RAST.CDS.5666 | -
UDP-N-acetylglucosamine-N-acetylmuramyl-(pentapeptide)pyrophosphoryl-undecaprenol N-acetylglucosamine transferase | Undecaprenyl-diphospho-N-acetylmuramoyl-L-alanyl-gamma-D-glutamyl-L-lysyl-D-alanyl-D-alanine + UDP-N-acetyl-alpha-D-glucosamine(2-) => H+ + Undecaprenyl-diphospho-N-acetylmuramoyl-(N-acetylglucosamine)-L-alanyl-gamma-D-glutamyl-L-lysyl-D-alanyl-D-alanine + UDP | cytosol | 2.4.1.227 | Lelliottia_amnigena_S34_bc34__testmultiplegenomes.RAST.CDS.5669 | -
glutamine synthetase (uaaGgla) | ATP + Ammonium + Undecaprenyl-diphospho-N-acetylmuramoyl-(N-acetylglucosamine)-L-alanyl-gamma-D-glutamyl-L-lysyl-D-alanyl-D-alanine => ADP + H+ + phosphate + Undecaprenyl-diphospho-N-acetylmuramoyl-(N-acetylglucosamine)-L-alanyl-D-isoglutaminyl-L-lysyl-D-alanyl-D-alanine | cytosol | 6.3.1.2, 6.3.5.- | Lelliottia_amnigena_S34_bc34__testmultiplegenomes.RAST.CDS.4760 or Lelliottia_amnigena_S34_bc34__testmultiplegenomes.RAST.CDS.4759 | -
glucosamine-1-phosphate N-acetyltransferase | Acetyl-CoA + D-Glucosamine 1-phosphate => N-Acetyl-D-glucosamine 1-phosphate + CoA + H+ | cytosol | 2.3.1.157, 2.3.1.4 | (Lelliottia_amnigena_S34_bc34__testmultiplegenomes.RAST.CDS.4816 or Lelliottia_amnigena_S34_bc34__testmultiplegenomes.RAST.CDS.4815) and (Lelliottia_amnigena_S34_bc34__testmultiplegenomes.RAST.CDS.4816 or Lelliottia_amnigena_S34_bc34__testmultiplegenomes.RAST.CDS.4815) | -
glutamine synthetase (uaaAgld) | ATP + Ammonium + Undecaprenyl-diphospho-N-acetylmuramoyl-(N-acetylglucosamine)-L-alanyl-D-glutamyl-L-lysyl-D-alanyl-D-alanine => ADP + H+ + phosphate + Undecaprenyl-diphospho-N-acetylmuramoyl-(N-acetylglucosamine)-L-alanyl-D-glutaminyl-L-lysyl-D-alanyl-D-alanine | cytosol | 6.3.1.2 | Lelliottia_amnigena_S34_bc34__testmultiplegenomes.RAST.CDS.4760 or Lelliottia_amnigena_S34_bc34__testmultiplegenomes.RAST.CDS.4759 | -
Hexadecanoyl(palmitoyl)-glycerol-3-phosphate O-acyltransferase | Glycerol 3-phosphate + fa6coa,Iso-C16:0 CoA Isohexadecanoyl-CoA <=> 1-hexadecanoyl-sn-glycerol 3-phosphate + CoA | cytosol | - | Lelliottia_amnigena_S34_bc34__testmultiplegenomes.RAST.CDS.5140 or Lelliottia_amnigena_S34_bc34__testmultiplegenomes.RAST.CDS.5141 | -
murein D,D-endopeptidase (murein4px4px4p) (periplasm) | H2O + three disacharide linked murein units (tetrapeptide crosslinked tetrapeptide (A2pm->D-ala) & tetrapeptide corsslinked tetrapepti... <Preview truncated at 128 characters> <=> three disacharide linked murein units (tetrapeptide crosslinked tetrapeptide (A2pm->D-ala), one uncrosslinked tetrapaptide) (mid... <Preview truncated at 128 characters> | cytosol | - | Lelliottia_amnigena_S34_bc34__testmultiplegenomes.RAST.CDS.2697 or Lelliottia_amnigena_S34_bc34__testmultiplegenomes.RAST.CDS.465 or Lelliottia_amnigena_S34_bc34__testmultiplegenomes.RAST.CDS.2698 or Lelliottia_amnigena_S34_bc34__testmultiplegenomes.RAST.CDS.4086 or Lelliottia_amnigena_S34_bc34__testmultiplegenomes.RAST.CDS.221 | -
phosphoglucosamine mutase | D-Glucosamine 1-phosphate <=> D-Glucosamine 6-phosphate | cytosol | 5.4.2.10 | Lelliottia_amnigena_S34_bc34__testmultiplegenomes.RAST.CDS.4079 | -
Stearoyl-glycerol-3-phosphate O-acyltransferase | Glycerol 3-phosphate + Stearoyl-CoA (n-C18:0CoA) => 1-octadecanoyl-sn-glycerol 3-phosphate + CoA | cytosol | - | Lelliottia_amnigena_S34_bc34__testmultiplegenomes.RAST.CDS.5141 or Lelliottia_amnigena_S34_bc34__testmultiplegenomes.RAST.CDS.5140 | -
Tetradecanoyl-CoA(myristoyl)-glycerol-3-phosphate O-acyltransferase | Glycerol 3-phosphate + Tetradecanoyl-CoA (n-C14:0CoA) <=> 1-tetradecanoyl-sn-glycerol 3-phosphate + CoA | cytosol | - | Lelliottia_amnigena_S34_bc34__testmultiplegenomes.RAST.CDS.5141 or Lelliottia_amnigena_S34_bc34__testmultiplegenomes.RAST.CDS.5140 | -
dTDP-4-amino-4,6-dideoxy-D-glucose transaminase | dTDP-4-dehydro-6-deoxy-alpha-D-glucose(2-) + L-glutamate => 2-Oxoglutarate + dTDP-4-amino-4,6-dideoxy-D-galactose | cytosol | 2.6.1.59 | Lelliottia_amnigena_S34_bc34__testmultiplegenomes.RAST.CDS.4626 | -
dTDP-4-amino-4,6-dideoxy-D-glucose acetyltransferase | Acetyl-CoA + dTDP-4-amino-4,6-dideoxy-D-galactose => CoA + dTDP-4-acetamido-4,6-dideoxy-D-galactose + H+ | cytosol | 2.3.1.210 | Lelliottia_amnigena_S34_bc34__testmultiplegenomes.RAST.CDS.4627 | -
DTDP-4-Dehydrorhamnose 3, 5-Epimerase | dTDP-4-dehydro-6-deoxy-alpha-D-glucose(2-) => dTDP-4-dehydro-6-deoxy-L-mannose(2-) | cytosol | 5.1.3.13 | Lelliottia_amnigena_S34_bc34__testmultiplegenomes.RAST.CDS.2726 | -
dTDP-6-deoxy-L-mannose:NADP+ 4-oxidoreductase | GDP-L-rhamnose + NADP+ <=> GDP-4-oxo-L-rhamnose + H+ + NADPH | cytosol | - | Lelliottia_amnigena_S34_bc34__testmultiplegenomes.RAST.CDS.2728 | -
myristoyl-lipoteichoic acid synthesis (n=24), linked, N-acetylglucosamine substituted | Myristoyllipoteichoic acid (n=24), linked, unsubstituted + 24 UDP-N-acetyl-alpha-D-glucosamine(2-) <=> 24 H+ + Myristoyllipoteichoic acid (n=24), linked, N-acetyl-D-glucosamine + 24 UDP | cytosol | - | Lelliottia_amnigena_S34_bc34__testmultiplegenomes.RAST.CDS.4631 | -
palmitoyl-lipoteichoic acid synthesis (n=24), linked, N-acetylglucosamine substituted | Palmitoyllipoteichoic acid (n=24), linked, unsubstituted + 24 UDP-N-acetyl-alpha-D-glucosamine(2-) <=> 24 H+ + Palmitoyllipoteichoic acid (n=24), linked, N-acetyl-D-glucosamine + 24 UDP | cytosol | - | Lelliottia_amnigena_S34_bc34__testmultiplegenomes.RAST.CDS.4631 | -
stearoyl-lipoteichoic acid synthesis (n=24), linked, N-acetylglucosamine substituted | Stearoyllipoteichoic acid (n=24), linked, unsubstituted + 24 UDP-N-acetyl-alpha-D-glucosamine(2-) <=> 24 H+ + Stearoyllipoteichoic acid (n=24), linked, N-acetyl-D-glucosamine + 24 UDP | cytosol | - | Lelliottia_amnigena_S34_bc34__testmultiplegenomes.RAST.CDS.4631 | -
anteisopentadecanoyl-lipoteichoic acid synthesis (n=24), linked, N-acetylglucosamine substituted | Anteisopentadecanoyllipoteichoic acid (n=24), linked, unsubstituted + 24 UDP-N-acetyl-alpha-D-glucosamine(2-) <=> Anteisopentadecanoyllipoteichoic acid (n=24), linked, N-acetyl-D-glucosamine + 24 H+ + 24 UDP | cytosol | - | Lelliottia_amnigena_S34_bc34__testmultiplegenomes.RAST.CDS.4631 | -
isotetradecanoyl-lipoteichoic acid synthesis (n=24), linked, N-acetylglucosamine substituted | Isotetradecanoyllipoteichoic acid (n=24), linked, unsubstituted + 24 UDP-N-acetyl-alpha-D-glucosamine(2-) <=> 24 H+ + Isotetradecanoyllipoteichoic acid (n=24), linked, N-acetyl-D-glucosamine + 24 UDP | cytosol | - | Lelliottia_amnigena_S34_bc34__testmultiplegenomes.RAST.CDS.4631 | -
isopentadecanoyl-lipoteichoic acid synthesis (n=24), linked, N-acetylglucosamine substituted | Isopentadecanoyllipoteichoic acid (n=24), linked, unsubstituted + 24 UDP-N-acetyl-alpha-D-glucosamine(2-) <=> 24 H+ + Isopentadecanoyllipoteichoic acid (n=24), linked, N-acetyl-D-glucosamine + 24 UDP | cytosol | - | Lelliottia_amnigena_S34_bc34__testmultiplegenomes.RAST.CDS.4631 | -
isohexadecanoyl-lipoteichoic acid synthesis (n=24), linked, N-acetylglucosamine substituted | Isohexadecanoyllipoteichoic acid (n=24), linked, unsubstituted + 24 UDP-N-acetyl-alpha-D-glucosamine(2-) <=> 24 H+ + Isohexadecanoyllipoteichoic acid (n=24), linked, N-acetyl-D-glucosamine + 24 UDP | cytosol | - | Lelliottia_amnigena_S34_bc34__testmultiplegenomes.RAST.CDS.4631 | -
UDP-N-acetylmuramoyl-L-alanyl-D-glutamyl-L-lysine:alanyl-D-alanine | D-Alanyl-D-alanine + ATP + UDP-N-acetylmuramoyl-L-alanyl-gamma-D-glutamyl-L-lysine <=> ADP + H+ + phosphate + UDP-N-acetylmuramoyl-L-alanyl-gamma-D-glutamyl-L-lysyl-D-alanyl-D-alanine | cytosol | - | Lelliottia_amnigena_S34_bc34__testmultiplegenomes.RAST.CDS.5665 | -
UDP-N-acetylenolpyruvoylglucosamine reductase | H+ + NADPH + UDP-N-acetyl-3-O-(1-carboxyvinyl)-D-glucosamine => NADP+ + UDP-N-acetylmuramate | cytosol | 1.3.1.98 | Lelliottia_amnigena_S34_bc34__testmultiplegenomes.RAST.CDS.4546 or Lelliottia_amnigena_S34_bc34__testmultiplegenomes.RAST.CDS.4544 or Lelliottia_amnigena_S34_bc34__testmultiplegenomes.RAST.CDS.4545 | -
UDP-N-acetylmuramoyl-L-alanine synthetase | L-alanine + ATP + UDP-N-acetylmuramate => ADP + H+ + phosphate + UDP-N-acetylmuramoyl-L-alanine | cytosol | 6.3.2.8 | Lelliottia_amnigena_S34_bc34__testmultiplegenomes.RAST.CDS.5670 | -
UDP-N-acetylmuramoyl-L-alanyl-D-glutamate synthetase | ATP + D-Glutamate + UDP-N-acetylmuramoyl-L-alanine => ADP + H+ + phosphate + UDP-N-acetylmuramoyl-L-alanyl-D-glutamate | cytosol | 6.3.2.9 | Lelliottia_amnigena_S34_bc34__testmultiplegenomes.RAST.CDS.5667 | -
UDP-N-acetylmuramoyl-L-alanyl-D-glutamyl-meso-2,6-diaminopimelate synthetase | meso-2,6-Diaminoheptanedioate + ATP + UDP-N-acetylmuramoyl-L-alanyl-D-glutamate => ADP + H+ + phosphate + UDP-N-acetylmuramoyl-L-alanyl-D-gamma-glutamyl-meso-2,6-diaminopimelate | cytosol | 6.3.2.13 | Lelliottia_amnigena_S34_bc34__testmultiplegenomes.RAST.CDS.5664 | -
URFGTT | 2-Octaprenyl-6-methoxy-1,4-benzoquinone + S-Adenosyl-L-methionine => 2-Octaprenyl-3-methyl-6-methoxy-1,4-benzoquinone + S-Adenosyl-L-homocysteine + H+ | cytosol | 2.1.1.163, 2.1.1.201 | Lelliottia_amnigena_S34_bc34__testmultiplegenomes.RAST.CDS.4568 or Lelliottia_amnigena_S34_bc34__testmultiplegenomes.RAST.CDS.4567 | -

Genes: Lelliottia_amnigena_S34_bc34__testmultiplegenomes.RAST.CDS.4624, Lelliottia_amnigena_S34_bc34__testmultiplegenomes.RAST.CDS.4631, Lelliottia_amnigena_S34_bc34__testmultiplegenomes.RAST.CDS.3257, Lelliottia_amnigena_S34_bc34__testmultiplegenomes.RAST.CDS.4619, Lelliottia_amnigena_S34_bc34__testmultiplegenomes.RAST.CDS.500, Lelliottia_amnigena_S34_bc34__testmultiplegenomes.RAST.CDS.5690, Lelliottia_amnigena_S34_bc34__testmultiplegenomes.RAST.CDS.5691, Lelliottia_amnigena_S34_bc34__testmultiplegenomes.RAST.CDS.5303, Lelliottia_amnigena_S34_bc34__testmultiplegenomes.RAST.CDS.5302, Lelliottia_amnigena_S34_bc34__testmultiplegenomes.RAST.CDS.3111, Lelliottia_amnigena_S34_bc34__testmultiplegenomes.RAST.CDS.3613, Lelliottia_amnigena_S34_bc34__testmultiplegenomes.RAST.CDS.1947, Lelliottia_amnigena_S34_bc34__testmultiplegenomes.RAST.CDS.247, Lelliottia_amnigena_S34_bc34__testmultiplegenomes.RAST.CDS.248, Lelliottia_amnigena_S34_bc34__testmultiplegenomes.RAST.CDS.249, Lelliottia_amnigena_S34_bc34__testmultiplegenomes.RAST.CDS.1156, Lelliottia_amnigena_S34_bc34__testmultiplegenomes.RAST.CDS.1155, Lelliottia_amnigena_S34_bc34__testmultiplegenomes.RAST.CDS.4816, Lelliottia_amnigena_S34_bc34__testmultiplegenomes.RAST.CDS.4815, Lelliottia_amnigena_S34_bc34__testmultiplegenomes.RAST.CDS.4760, Lelliottia_amnigena_S34_bc34__testmultiplegenomes.RAST.CDS.4759, Lelliottia_amnigena_S34_bc34__testmultiplegenomes.RAST.CDS.5140, Lelliottia_amnigena_S34_bc34__testmultiplegenomes.RAST.CDS.5141, Lelliottia_amnigena_S34_bc34__testmultiplegenomes.RAST.CDS.465, Lelliottia_amnigena_S34_bc34__testmultiplegenomes.RAST.CDS.2697, Lelliottia_amnigena_S34_bc34__testmultiplegenomes.RAST.CDS.4086, Lelliottia_amnigena_S34_bc34__testmultiplegenomes.RAST.CDS.2698, Lelliottia_amnigena_S34_bc34__testmultiplegenomes.RAST.CDS.221, Lelliottia_amnigena_S34_bc34__testmultiplegenomes.RAST.CDS.5666, Lelliottia_amnigena_S34_bc34__testmultiplegenomes.RAST.CDS.4332, Lelliottia_amnigena_S34_bc34__testmultiplegenomes.RAST.CDS.5733, Lelliottia_amnigena_S34_bc34__testmultiplegenomes.RAST.CDS.4330, Lelliottia_amnigena_S34_bc34__testmultiplegenomes.RAST.CDS.4331, Lelliottia_amnigena_S34_bc34__testmultiplegenomes.RAST.CDS.4079, Lelliottia_amnigena_S34_bc34__testmultiplegenomes.RAST.CDS.4627, Lelliottia_amnigena_S34_bc34__testmultiplegenomes.RAST.CDS.4626, Lelliottia_amnigena_S34_bc34__testmultiplegenomes.RAST.CDS.2726, Lelliottia_amnigena_S34_bc34__testmultiplegenomes.RAST.CDS.2728, Lelliottia_amnigena_S34_bc34__testmultiplegenomes.RAST.CDS.5664, Lelliottia_amnigena_S34_bc34__testmultiplegenomes.RAST.CDS.5665, Lelliottia_amnigena_S34_bc34__testmultiplegenomes.RAST.CDS.5669, Lelliottia_amnigena_S34_bc34__testmultiplegenomes.RAST.CDS.5667, Lelliottia_amnigena_S34_bc34__testmultiplegenomes.RAST.CDS.5670, Lelliottia_amnigena_S34_bc34__testmultiplegenomes.RAST.CDS.4546, Lelliottia_amnigena_S34_bc34__testmultiplegenomes.RAST.CDS.4544, Lelliottia_amnigena_S34_bc34__testmultiplegenomes.RAST.CDS.4545, Lelliottia_amnigena_S34_bc34__testmultiplegenomes.RAST.CDS.3929, Lelliottia_amnigena_S34_bc34__testmultiplegenomes.RAST.CDS.3930, Lelliottia_amnigena_S34_bc34__testmultiplegenomes.RAST.CDS.3931, Lelliottia_amnigena_S34_bc34__testmultiplegenomes.RAST.CDS.2251, Lelliottia_amnigena_S34_bc34__testmultiplegenomes.RAST.CDS.2252, Lelliottia_amnigena_S34_bc34__testmultiplegenomes.RAST.CDS.2250, Lelliottia_amnigena_S34_bc34__testmultiplegenomes.RAST.CDS.5383, Lelliottia_amnigena_S34_bc34__testmultiplegenomes.RAST.CDS.4568, Lelliottia_amnigena_S34_bc34__testmultiplegenomes.RAST.CDS.4567